A KEGG organism pathway
Organism: Deinococcus maricopensis (Prokaryotes > Bacteria > Deinococcota > Deinococcus)
Projected from a reference pathway through KEGG orthologs, so not all of it need apply to this organism.

Reaction sequence 1
1) Pyruvate + Thiamin diphosphate => 2-(alpha-Hydroxyethyl)thiamine diphosphate. Pyruvate + Thiamin diphosphate <=> 2-(alpha-Hydroxyethyl)thiamine diphosphate + CO2 (R00014, EC 1.2.4.1). Catalysed by pyruvate dehydrogenase E1 component subunit alpha: Deima_1098; pyruvate dehydrogenase E1 component subunit beta: Deima_1097; pyruvate dehydrogenase E1 component: Deima_0995.
2) 2-(alpha-Hydroxyethyl)thiamine diphosphate + Enzyme N6-(lipoyl)lysine <=> [Dihydrolipoyllysine-residue acetyltransferase] S-acetyldihydrolipoyllysine + Thiamin diphosphate (R03270, EC 1.2.4.1). Catalysed by pyruvate dehydrogenase E1 component subunit alpha: Deima_1098; pyruvate dehydrogenase E1 component subunit beta: Deima_1097; pyruvate dehydrogenase E1 component: Deima_0995.
3) [Dihydrolipoyllysine-residue acetyltransferase] S-acetyldihydrolipoyllysine <=> Acetyl-CoA + Enzyme N6-(dihydrolipoyl)lysine. Acetyl-CoA + Enzyme N6-(dihydrolipoyl)lysine <=> CoA + [Dihydrolipoyllysine-residue acetyltransferase] S-acetyldihydrolipoyllysine (R02569, EC 2.3.1.12). Catalysed by pyruvate dehydrogenase E2 component (dihydrolipoyllysine-residue acetyltransferase): Deima_0994.
  Alternative to steps 1-3: Pyruvate => Acetyl-CoA. Pyruvate + CoA + NAD+ <=> Acetyl-CoA + CO2 + NADH + H+ (R00209, EC 1.2.1.104). Catalysed by pyruvate dehydrogenase E1 component subunit alpha: Deima_1098; pyruvate dehydrogenase E1 component subunit beta: Deima_1097; pyruvate dehydrogenase E1 component: Deima_0995; dihydrolipoyl dehydrogenase: Deima_0504, Deima_2793; pyruvate dehydrogenase E2 component (dihydrolipoyllysine-residue acetyltransferase): Deima_0994.
4) Enzyme N6-(dihydrolipoyl)lysine <=> Enzyme N6-(lipoyl)lysine. Enzyme N6-(dihydrolipoyl)lysine + NAD+ <=> Enzyme N6-(lipoyl)lysine + NADH + H+ (R07618, EC 1.8.1.4). Catalysed by dihydrolipoyl dehydrogenase: Deima_0504, Deima_2793.

Reaction sequence 2
1) Acetyl-CoA <=> Acetyl phosphate. Acetyl-CoA + Orthophosphate <=> CoA + Acetyl phosphate (R00230, EC 2.3.1.8). Catalysed by phosphate acetyltransferase: Deima_2119.
2) Acetyl phosphate <=> Acetate. ATP + Acetate <=> ADP + Acetyl phosphate (R00315, EC 2.7.2.1). Catalysed by acetate kinase: Deima_1846.

Reaction sequence 3
1) Phosphoenolpyruvate + CO2 => Oxaloacetate. Orthophosphate + Oxaloacetate <=> H2O + Phosphoenolpyruvate + CO2 (R00345, EC 4.1.1.31). Catalysed by phosphoenolpyruvate carboxylase: Deima_2073.
2) Oxaloacetate <=> (S)-Malate. (S)-Malate + NAD+ <=> Oxaloacetate + NADH + H+ (R00342, EC 1.1.1.37). Catalysed by malate dehydrogenase: Deima_0786.

Further reactions
  Pyruvate <=> Phosphoenolpyruvate. ATP + Pyruvate + Orthophosphate <=> AMP + Phosphoenolpyruvate + Diphosphate (R00206, EC 2.7.9.1). Catalysed by pyruvate, orthophosphate dikinase: Deima_0336.
  Phosphoenolpyruvate => Pyruvate. ATP + Pyruvate <=> ADP + Phosphoenolpyruvate (R00200, EC 2.7.1.40). Catalysed by pyruvate kinase: Deima_0004.
  Acetyl phosphate => Acetate. Acetyl phosphate + H2O <=> Acetate + Orthophosphate (R00317, EC 3.6.1.7). Catalysed by acylphosphatase: Deima_1995.
  Acetate <=> Acetyl adenylate. ATP + Acetate <=> Diphosphate + Acetyl adenylate (R00316, EC 6.2.1.1). Catalysed by acetyl-CoA synthetase: Deima_0191, Deima_0297, Deima_2039.
  Acetyl adenylate <=> Acetyl-CoA. Acetyl adenylate + CoA <=> AMP + Acetyl-CoA (R00236, EC 6.2.1.1). Catalysed by acetyl-CoA synthetase: Deima_0191, Deima_0297, Deima_2039.
  Acetyl-CoA => Acetoacetyl-CoA. 2 Acetyl-CoA <=> CoA + Acetoacetyl-CoA (R00238, EC 2.3.1.9). Catalysed by acetyl-CoA C-acetyltransferase: Deima_0537, Deima_1183, Deima_1449.
  Acetyl-CoA => (R)-2-Hydroxybutane-1,2,4-tricarboxylate. Acetyl-CoA + H2O + 2-Oxoglutarate <=> (R)-2-Hydroxybutane-1,2,4-tricarboxylate + CoA (R00271, EC 2.3.3.14). Catalysed by homocitrate synthase: Deima_1358.
  Acetyl-CoA => (S)-Malate. (S)-Malate + CoA <=> Acetyl-CoA + H2O + Glyoxylate (R00472, EC 2.3.3.9). Catalysed by malate synthase: Deima_1263.
  (S)-Malate <=> Pyruvate. (S)-Malate + NAD+ <=> Pyruvate + CO2 + NADH + H+ (R00214, EC 1.1.1.38). Catalysed by malate dehydrogenase (oxaloacetate-decarboxylating): Deima_1129.
  Pyruvate => Acetate. Pyruvate + Ubiquinone + H2O <=> Acetate + Ubiquinol + CO2 (R03145, EC 1.2.5.1). Catalysed by pyruvate dehydrogenase (quinone): Deima_0116.
  Acetyl-CoA => Malonyl-CoA. ATP + Acetyl-CoA + HCO3- <=> ADP + Orthophosphate + Malonyl-CoA (R00742, EC 6.4.1.2). Catalysed by acetyl-CoA carboxylase, biotin carboxylase subunit: Deima_2116; acetyl-CoA carboxylase carboxyl transferase subunit alpha: Deima_0759; acetyl-CoA carboxylase carboxyl transferase subunit beta: Deima_0758.
  Acetyl-CoA => alpha-Isopropylmalate. alpha-Isopropylmalate + CoA <=> Acetyl-CoA + 3-Methyl-2-oxobutanoic acid + H2O (R01213, EC 2.3.3.13). Catalysed by 2-isopropylmalate synthase: Deima_1510.
  (R)-Lactate => Pyruvate. (R)-Lactate + 2 Ferricytochrome c <=> Pyruvate + 2 Ferrocytochrome c + 2 H+ (R00197, EC 1.1.2.4). Catalysed by D-lactate dehydrogenase (cytochrome): Deima_2621.
  Oxaloacetate <=> Phosphoenolpyruvate. ATP + Oxaloacetate <=> ADP + Phosphoenolpyruvate + CO2 (R00341, EC 4.1.1.49). Catalysed by phosphoenolpyruvate carboxykinase (ATP): Deima_1798.
  Phosphoenolpyruvate => Pyruvate. Nucleoside triphosphate + Pyruvate <=> NDP + Phosphoenolpyruvate (R02320, EC 2.7.1.40). Catalysed by pyruvate kinase: Deima_0004.
  (S)-Malate <=> Fumarate. (S)-Malate <=> Fumarate + H2O (R01082, EC 4.2.1.2). Catalysed by fumarate hydratase, class II: Deima_0672.
  (S)-Lactate => Acetate. (S)-Lactate + Oxygen <=> Acetate + CO2 + H2O (R00319, EC 1.13.12.4). Catalysed by lactate 2-monooxygenase: Deima_0416.
  (S)-Lactate <=> Pyruvate. (S)-Lactate + NAD+ <=> Pyruvate + NADH + H+ (R00703, EC 1.1.1.27). Catalysed by L-lactate dehydrogenase: Deima_3081.
  Acetaldehyde <=> Acetate. Acetaldehyde + NAD+ + H2O <=> Acetate + NADH + H+ (R00710, EC 1.2.1.3). Catalysed by aldehyde dehydrogenase (NAD+): Deima_1008.
  (R)-S-Lactoylglutathione => (R)-Lactate. (R)-S-Lactoylglutathione + H2O <=> Glutathione + (R)-Lactate (R01736, EC 3.1.2.6). Catalysed by hydroxyacylglutathione hydrolase: Deima_0188, Deima_1077, Deima_2526.
  (R)-S-Lactoylglutathione <=> Methylglyoxal. (R)-S-Lactoylglutathione <=> Glutathione + Methylglyoxal (R02530, EC 4.4.1.5). Catalysed by lactoylglutathione lyase: Deima_3069.

This pathway is Pyruvate metabolism - Deinococcus maricopensis.
KEGG pathway dmr00620
Class: Metabolism > Carbohydrate metabolism

Modules complete in this genome
  Phosphate acetyltransferase-acetate kinase pathway, acetyl-CoA => acetate (M00579)
  CAM (Crassulacean acid metabolism), dark (M00168)
  Pyruvate oxidation, pyruvate => acetyl-CoA (M00307)
